A KEGG organism pathway
Organism: Vibrio alginolyticus (Prokaryotes > Bacteria > other Gammaproteobacteria > Vibrio)
Projected from a reference pathway through KEGG orthologs, so not all of it need apply to this organism.

Interactions and regulation (reference wiring, genes placed by orthology)
  Key: -> activation, -| inhibition, => induced expression, =| repressed expression, --- binding, -+- dissociation, ..> indirect effect, -/- lost interaction, ... state change.
  N646_1360 [flrA] => N646_1359 [flrB]; N646_1358 [flrC]/N646_3256 [flrC]; N646_1336 [fliA]/N646_3272 [fliA]
  N646_1359 [flrB] -> N646_1358 [flrC]/N646_3256 [flrC] (phosphorylation)
  N646_0419 [barA]/N646_1660 [barA] -> N646_1028 [uvrY] (phosphorylation)
  N646_1640 [csrA] -> N646_1174 [luxO] (indirect effect)
  the complex of N646_2971 [toxR] + N646_2970 [toxS] => N646_1562 [ompU]/N646_3211 [ompU]
  the complex of N646_2971 [toxR] + N646_2970 [toxS] =| N646_0073 [ompT]
  the complex of N646_3892 [luxP] + N646_3893 [luxQ] -> N646_1173 [luxU] (phosphorylation)
  N646_1173 [luxU] -> N646_1174 [luxO] (phosphorylation)
  N646_1630 [luxS] is linked to N646_3893 [luxQ] via AI-2
  N646_2667 [vpsR] => N646_1857 [aphA]; N646_1923 [cysE] group (N646_1923 [cysE], N646_3118 [wcaJ], N646_3119 [vpsM], N646_3120 [vpsN], N646_3121 [exoP], N646_3129 [vpsQ]); N646_2321 [gspC] group (N646_2321 [gspC], N646_2322 [gspD], N646_2323 [gspE], N646_2324 [gspF], N646_2325 [gspG], N646_2326 [gspH], N646_2327 [gspI], N646_2328 [gspJ], N646_2329 [gspK], N646_2330 [gspL], N646_2331 [gspM], N646_2332 [gspN])
  N646_4142 [cqsA] is linked to N646_4141 [cqsS] via CAI-1
  N646_4141 [cqsS] -> N646_1173 [luxU] (phosphorylation)
  N646_1609 [hapR] =| N646_1857 [aphA]
  N646_2939 [crr]/N646_1122 [ptsG] -> N646_2083 [cyaA]
  3',5'-Cyclic diGMP -> N646_1792 [mshE]
  N646_1792 [mshE] -> N646_1786 [mshC]; N646_1785 [mshD]

Genes
  N646_1923: serine acetyltransferase [K00640; EC 2.3.1.30]
  N646_1336: flagellar biosynthesis sigma factor [K02405]
  N646_3272: flagellar-specific transcription initiation factor sigma, LafS [K02405]
  N646_2321: general secretion pathway protein C [K02452]
  N646_2322: general secretion pathway protein D [K02453]
  N646_2323: general secretion pathway protein E [K02454; EC 7.4.2.8]
  N646_2324: general secretion pathway protein F [K02455]
  N646_2325: general secretion pathway protein G [K02456]
  N646_2326: general secretion pathway protein H [K02457]
  N646_2327: general secretion pathway protein I [K02458]
  N646_2328: general secretion pathway protein J [K02459]
  N646_2329: general secretion pathway protein K [K02460]
  N646_2330: general secretion pathway protein L [K02461]
  N646_2331: general secretion pathway protein M [K02462]
  N646_2332: general secretion pathway protein N [K02463]
  N646_2939: PTS system glucose-specific transporter subunit [K02777; EC 2.7.1.-]
  N646_1122: PTS system, glucose-specific IIBC component [K02779; EC 2.7.1.199]
  N646_1762: RNA polymerase sigma-54 factor [K03092]
  N646_1971: DNA-binding protein Fis [K03557]
  N646_1640: carbon storage regulator [K03563]
  N646_3118: putative capsular polysaccharide biosynthesis glycosyltransferase [K03606; EC 2.7.8.31]
  N646_1906: RNA-binding protein Hfq [K03666]
  N646_2083: adenylate cyclase [K05851; EC 4.6.1.1]
  N646_1630: S-ribosylhomocysteine lyase [K07173; EC 4.4.1.21]
  N646_2067: hypothetical protein [K07181; EC 3.1.4.52]
  N646_0419: putative histidine kinase [K07678; EC 2.7.13.3]
  N646_1660: sensor histidine kinase\/response regulator [K07678; EC 2.7.13.3]
  N646_1028: two-component system, NarL family, invasion response regulator UvrY [K07689]
  N646_1562: outer membrane protein OmpU [K08720]
  N646_3211: outer membrane protein OmpU [K08720]
  N646_3893: sensor protein LuxQ [K10909; EC 2.7.13.3, 3.1.3.-]
  N646_3892: autoinducer 2-binding periplasmic protein LuxP [K10910]
  N646_1173: two-component system, phosphorelay protein LuxU [K10911]
  N646_1174: two-component system, repressor protein LuxO [K10912]
  N646_1609: TetR/AcrR family transcriptional regulator, hemagglutinin/protease regulatory protein [K10913]
  N646_4142: CAI-1 autoinducer synthase [K10915; EC 2.3.-.-]
  N646_4141: sensor histidine kinase\/response regulator LuxN [K10916; EC 2.7.13.3, 3.1.3.-]
  N646_1857: PadR family transcriptional regulator, regulatory protein AphA [K10917]
  N646_1287: LysR family transcriptional regulator, transcriptional activator AphB [K10918]
  N646_2971: cholera toxin transcriptional activator [K10921]
  N646_2970: transmembrane regulatory protein ToxS [K10922]
  N646_1786: MSHA pilin protein MshC [K10926]
  N646_1785: MSHA pilin protein MshD [K10927]
  N646_4133: accessory colonization factor AcfA [K10936]
  N646_0073: porin, putative [K10940]
  N646_1360: polar flagellar protein FlaK [K10941]
  N646_1359: FlaL [K10942; EC 2.7.13.3]
  N646_1358: Acetoacetate metabolism regulatory protein atoC [K10943]
  N646_3256: two-component response regulator [K10943]
  N646_1792: MSHA biogenesis protein MshE [K12276]
  N646_3121: putative exopolysaccharide biosynthesis protein [K16554; EC 2.7.10.3]
  N646_2667: sigma-54 dependent transcriptional regulator, positive regulator of biofilm formation [K20919]
  N646_3119: hypothetical protein [K20920]
  N646_3129: polysaccharide biosynthesis protein VpsQ [K20950]
  N646_1152: putative GGDEF family protein [K20955; EC 2.7.7.65]
  N646_3522: GGDEF family protein [K20956; EC 2.7.7.65]
  N646_0025: hypothetical protein [K20957; EC 2.7.7.65]
  N646_0504: GGDEF family protein [K20959; EC 2.7.7.65]
  N646_4266: GGDEF family protein [K20962; EC 3.1.4.52]
  N646_2075: GGDEF family protein [K20964; EC 3.1.4.52]
  N646_1542: c-di-GMP phosphodiesterase A-related protein [K20965; EC 3.1.4.52]
  N646_4087: c-di-GMP phosphodiesterase A-related protein [K20966; EC 3.1.4.52]
  N646_3120: putative polysaccharide export-related protein [K20988]

This pathway is Biofilm formation - Vibrio cholerae - Vibrio alginolyticus.
KEGG pathway vag05111
Class: Cellular Processes > Cellular community - prokaryotes
